Protein neddylation in Epicoccum nigrum

Class: Protein modification. Proteins placed by automatic annotation (unreviewed entries).

Other members. Genes: B5807_09265 (A0A1Y2LQ01), B5807_05805 (A0A1Y2M375)
